EMBL GEMs Listeria fleischmannii subsp coloradonensis TTU M1 001: Glutamate metabolism
Organism: Listeria fleischmannii subsp coloradonensis TTU M1 001
3 reactions and 4 genes.
The model file names no subsystems; reactions are grouped by the subsystem or pathway that their identifiers have in BiGG, VMH, KEGG or MetaCyc, so a group may be only a fragment of its pathway.

reaction | equation | compartment | EC | gene rule | PMID
Glutamine synthetase | ATP + L-Glutamate + Ammonium => ADP + L-Glutamine + H+ + Phosphate | cytosol | 6.3.1.2 | WP_007544267.1 | -
Glutamate synthase (NADPH) | 2-Oxoglutarate + L-Glutamine + H+ + NADPH => 2 L-Glutamate + NADP+ | cytosol | 1.4.1.13 | WP_007547056.1 and WP_007547999.1 | -
Glutamate dehydrogenase (NADP) | L-Glutamate + H2O + NADP+ <=> 2-Oxoglutarate + H+ + NADPH + Ammonium | cytosol | 1.4.1.4 | WP_007545271.1 | -